Starch and sucrose metabolism - Methanosarcina sediminis Mfa9
KEGG pathway msds00500
Organism: Methanosarcina sediminis Mfa9
Projected from a reference pathway through KEGG orthologs, so not all of it need apply to this organism.
Only part of this genome's gene assignments is listed here.
Class: Metabolism > Carbohydrate metabolism

[Reactions]
  D-Glucose 1-phosphate <=> D-Glucose 6-phosphate (R08639, EC 5.4.2.2). Catalysed by phosphomannomutase / phosphoglucomutase: glmM (ACSAZK_11065).
